Pathway: Lipoic acid metabolism - Maize bushy stunt phytoplasma
KEGG pathway mbp00785
Organism: Maize bushy stunt phytoplasma (Prokaryotes > Bacteria > Mycoplasmatota > Phytoplasma)
The steps and any description are KEGG's general ones. This genome's genes are matched to them by orthology.
Class: Metabolism > Metabolism of cofactors and vitamins

Pyruvate oxidation, pyruvate => acetyl-CoA (module M00307, complete in this genome):
1) Pyruvate + Thiamin diphosphate => 2-(alpha-Hydroxyethyl)thiamine diphosphate. Pyruvate + Thiamin diphosphate <=> 2-(alpha-Hydroxyethyl)thiamine diphosphate + CO2 (R00014, EC 1.2.4.1). Catalysed by pyruvate dehydrogenase E1 component subunit alpha: pdhA (MBSPM3_v1c1550); pyruvate dehydrogenase E1 component subunit beta: pdhB (MBSPM3_v1c1540).
2) 2-(alpha-Hydroxyethyl)thiamine diphosphate + Enzyme N6-(lipoyl)lysine <=> [Dihydrolipoyllysine-residue acetyltransferase] S-acetyldihydrolipoyllysine + Thiamin diphosphate (R03270, EC 1.2.4.1). Catalysed by pyruvate dehydrogenase E1 component subunit alpha: pdhA; pyruvate dehydrogenase E1 component subunit beta: pdhB.
3) [Dihydrolipoyllysine-residue acetyltransferase] S-acetyldihydrolipoyllysine => Acetyl-CoA + Enzyme N6-(dihydrolipoyl)lysine. Acetyl-CoA + Enzyme N6-(dihydrolipoyl)lysine <=> CoA + [Dihydrolipoyllysine-residue acetyltransferase] S-acetyldihydrolipoyllysine (R02569, EC 2.3.1.12). Catalysed by pyruvate dehydrogenase E2 component (dihydrolipoyllysine-residue acetyltransferase): pdhC (MBSPM3_v1c1530).
  Alternative to steps 1-3: Pyruvate => Acetyl-CoA. Pyruvate + CoA + NAD+ <=> Acetyl-CoA + CO2 + NADH + H+ (R00209, EC 1.2.1.104). Catalysed by pyruvate dehydrogenase E1 component subunit alpha: pdhA; pyruvate dehydrogenase E1 component subunit beta: pdhB; dihydrolipoyl dehydrogenase: pdhD (MBSPM3_v1c1520); pyruvate dehydrogenase E2 component (dihydrolipoyllysine-residue acetyltransferase): pdhC.
4) Enzyme N6-(dihydrolipoyl)lysine <=> Enzyme N6-(lipoyl)lysine. Enzyme N6-(dihydrolipoyl)lysine + NAD+ <=> Enzyme N6-(lipoyl)lysine + NADH + H+ (R07618, EC 1.8.1.4). Catalysed by dihydrolipoyl dehydrogenase: pdhD.

Further reactions:
  Dihydrolipoylprotein <=> Lipoylprotein. Dihydrolipoylprotein + NAD+ <=> Lipoylprotein + NADH + H+ (R03815, EC 1.8.1.4). Catalysed by dihydrolipoyl dehydrogenase: pdhD.
  (R)-Lipoate => Lipoyl-AMP. ATP + (R)-Lipoate <=> Diphosphate + Lipoyl-AMP (R07770, EC 6.3.1.20). Catalysed by lipoate---protein ligase: lplA (MBSPM3_v1c2670).
  Octanoic acid => [Lipoyl-carrier protein E2]-N6-octanoyl-L-lysine. ATP + Octanoic acid + Lipoyl-carrier protein E2 <=> [Lipoyl-carrier protein E2]-N6-octanoyl-L-lysine + AMP + Diphosphate (R12429, EC 6.3.1.20). Catalysed by lipoate---protein ligase: lplA.
  (R)-Lipoate => Lipoylprotein. ATP + (R)-Lipoate + Glycine cleavage system H <=> Lipoylprotein + AMP + Diphosphate (R12433, EC 6.3.1.20). Catalysed by lipoate---protein ligase: lplA.
  Dihydrolipoate => Dihydrolipoyl-AMP. ATP + Dihydrolipoate <=> Dihydrolipoyl-AMP + Diphosphate (R12434). Catalysed by lipoate---protein ligase: lplA.
  (R)-Lipoate => Enzyme N6-(lipoyl)lysine. ATP + (R)-Lipoate + Lipoyl-carrier protein E2 <=> Enzyme N6-(lipoyl)lysine + AMP + Diphosphate (R12449, EC 6.3.1.20). Catalysed by lipoate---protein ligase: lplA.

Modules complete in this genome:
  Pyruvate oxidation, pyruvate => acetyl-CoA (M00307)
